Aco027904 targets (part 2 of 3)
Ananas comosus, PlantRegMap

Method: promoter scan with the factor's binding motif, no further support

Genes with the motif in their promoter, continued:
Aco009028, Aco009029, Aco009030, Aco009033, Aco009038, Aco009040, Aco009041, Aco009043, Aco009048, Aco009052, Aco009061, Aco009062, Aco009068, Aco009073, Aco009080, Aco009081, Aco009082, Aco009100, Aco009103, Aco009119, Aco009124, Aco009130, Aco009131, Aco009134, Aco009136,
Aco009137, Aco009138, Aco009141, Aco009145, Aco009150, Aco009152, Aco009153, Aco009156, Aco009157, Aco009159, Aco009160, Aco009161, Aco009172, Aco009175, Aco009183, Aco009184, Aco009185, Aco009188, Aco009190, Aco009195, Aco009203, Aco009211, Aco009214, Aco009215, Aco009216,
Aco009224, Aco009226, Aco009227, Aco009230, Aco009233, Aco009243, Aco009244, Aco009246, Aco009247, Aco009249, Aco009256, Aco009260, Aco009265, Aco009266, Aco009270, Aco009280, Aco009283, Aco009284, Aco009286, Aco009288, Aco009292, Aco009297, Aco009304, Aco009310, Aco009311,
Aco009313, Aco009314, Aco009315, Aco009317, Aco009320, Aco009321, Aco009323, Aco009330, Aco009333, Aco009335, Aco009337, Aco009339, Aco009340, Aco009345, Aco009348, Aco009349, Aco009350, Aco009351, Aco009353, Aco009362, Aco009366, Aco009367, Aco009368, Aco009371, Aco009372,
Aco009375, Aco009378, Aco009379, Aco009381, Aco009384, Aco009387, Aco009396, Aco009402, Aco009404, Aco009405, Aco009406, Aco009410, Aco009411, Aco009412, Aco009413, Aco009417, Aco009421, Aco009423, Aco009426, Aco009427, Aco009439, Aco009441, Aco009449, Aco009452, Aco009458,
Aco009460, Aco009464, Aco009466, Aco009471, Aco009472, Aco009474, Aco009477, Aco009487, Aco009492, Aco009495, Aco009496, Aco009500, Aco009501, Aco009506, Aco009515, Aco009521, Aco009523, Aco009531, Aco009540, Aco009541, Aco009545, Aco009546, Aco009549, Aco009553, Aco009563,
Aco009564, Aco009567, Aco009572, Aco009573, Aco009578, Aco009584, Aco009587, Aco009599, Aco009600, Aco009602, Aco009607, Aco009608, Aco009609, Aco009613, Aco009625, Aco009627, Aco009632, Aco009637, Aco009645, Aco009648, Aco009664, Aco009667, Aco009668, Aco009674, Aco009676,
Aco009681, Aco009687, Aco009688, Aco009689, Aco009690, Aco009691, Aco009692, Aco009702, Aco009710, Aco009714, Aco009725, Aco009726, Aco009727, Aco009730, Aco009734, Aco009739, Aco009740, Aco009744, Aco009746, Aco009747, Aco009758, Aco009762, Aco009766, Aco009772, Aco009782,
Aco009792, Aco009793, Aco009794, Aco009796, Aco009797, Aco009799, Aco009806, Aco009808, Aco009822, Aco009823, Aco009827, Aco009836, Aco009838, Aco009842, Aco009847, Aco009863, Aco009865, Aco009868, Aco009874, Aco009881, Aco009882, Aco009887, Aco009890, Aco009895, Aco009903,
Aco009912, Aco009914, Aco009916, Aco009918, Aco009923, Aco009932, Aco009933, Aco009935, Aco009936, Aco009938, Aco009945, Aco009946, Aco009951, Aco009961, Aco009962, Aco009968, Aco009969, Aco009974, Aco009980, Aco009985, Aco009986, Aco009987, Aco009988, Aco009990, Aco009991,
Aco009992, Aco009993, Aco009996, Aco009997, Aco009999, Aco010001, Aco010002, Aco010003, Aco010012, Aco010013, Aco010018, Aco010022, Aco010023, Aco010027, Aco010029, Aco010032, Aco010051, Aco010075, Aco010083, Aco010087, Aco010088, Aco010095, Aco010096, Aco010097, Aco010105,
Aco010106, Aco010109, Aco010113, Aco010115, Aco010124, Aco010125, Aco010127, Aco010135, Aco010139, Aco010141, Aco010142, Aco010143, Aco010152, Aco010153, Aco010154, Aco010156, Aco010157, Aco010163, Aco010169, Aco010170, Aco010173, Aco010174, Aco010178, Aco010183, Aco010184,
Aco010186, Aco010188, Aco010190, Aco010191, Aco010196, Aco010198, Aco010206, Aco010214, Aco010216, Aco010219, Aco010224, Aco010227, Aco010228, Aco010231, Aco010232, Aco010233, Aco010234, Aco010241, Aco010242, Aco010251, Aco010254, Aco010266, Aco010268, Aco010271, Aco010275,
Aco010276, Aco010278, Aco010279, Aco010284, Aco010285, Aco010288, Aco010289, Aco010291, Aco010297, Aco010301, Aco010302, Aco010305, Aco010309, Aco010311, Aco010312, Aco010315, Aco010321, Aco010326, Aco010327, Aco010329, Aco010332, Aco010334, Aco010337, Aco010343, Aco010344,
Aco010352, Aco010354, Aco010356, Aco010357, Aco010359, Aco010362, Aco010386, Aco010387, Aco010389, Aco010397, Aco010400, Aco010407, Aco010409, Aco010412, Aco010414, Aco010417, Aco010421, Aco010424, Aco010430, Aco010431, Aco010432, Aco010438, Aco010442, Aco010455, Aco010486,
Aco010487, Aco010489, Aco010495, Aco010498, Aco010499, Aco010500, Aco010503, Aco010504, Aco010506, Aco010515, Aco010516, Aco010518, Aco010521, Aco010523, Aco010526, Aco010527, Aco010532, Aco010533, Aco010536, Aco010538, Aco010541, Aco010544, Aco010545, Aco010548, Aco010556,
Aco010557, Aco010561, Aco010564, Aco010565, Aco010568, Aco010572, Aco010581, Aco010584, Aco010587, Aco010589, Aco010592, Aco010600, Aco010602, Aco010603, Aco010607, Aco010611, Aco010612, Aco010613, Aco010614, Aco010615, Aco010617, Aco010621, Aco010625, Aco010629, Aco010631,
Aco010635, Aco010636, Aco010638, Aco010641, Aco010642, Aco010647, Aco010650, Aco010664, Aco010665, Aco010678, Aco010682, Aco010686, Aco010697, Aco010702, Aco010712, Aco010714, Aco010715, Aco010720, Aco010723, Aco010726, Aco010731, Aco010733, Aco010739, Aco010746, Aco010750,
Aco010752, Aco010753, Aco010760, Aco010762, Aco010766, Aco010775, Aco010777, Aco010778, Aco010783, Aco010796, Aco010809, Aco010813, Aco010816, Aco010819, Aco010824, Aco010829, Aco010838, Aco010839, Aco010845, Aco010846, Aco010847, Aco010848, Aco010859, Aco010861, Aco010864,
Aco010871, Aco010875, Aco010878, Aco010881, Aco010890, Aco010905, Aco010906, Aco010907, Aco010910, Aco010911, Aco010933, Aco010934, Aco010941, Aco010943, Aco010944, Aco010952, Aco010954, Aco010956, Aco010958, Aco010960, Aco010962, Aco010963, Aco010966, Aco010967, Aco010996,
Aco010999, Aco011004, Aco011010, Aco011012, Aco011014, Aco011015, Aco011018, Aco011023, Aco011024, Aco011026, Aco011029, Aco011031, Aco011032, Aco011042, Aco011043, Aco011047, Aco011049, Aco011052, Aco011053, Aco011056, Aco011066, Aco011067, Aco011069, Aco011074, Aco011076,
Aco011082, Aco011083, Aco011086, Aco011088, Aco011089, Aco011091, Aco011093, Aco011094, Aco011098, Aco011100, Aco011103, Aco011112, Aco011113, Aco011114, Aco011115, Aco011122, Aco011130, Aco011132, Aco011133, Aco011139, Aco011143, Aco011170, Aco011172, Aco011173, Aco011176,
Aco011180, Aco011184, Aco011186, Aco011187, Aco011188, Aco011190, Aco011195, Aco011198, Aco011199, Aco011200, Aco011201, Aco011202, Aco011209, Aco011212, Aco011213, Aco011216, Aco011217, Aco011223, Aco011233, Aco011234, Aco011235, Aco011237, Aco011238, Aco011244, Aco011245,
Aco011247, Aco011248, Aco011251, Aco011252, Aco011256, Aco011258, Aco011259, Aco011275, Aco011279, Aco011281, Aco011287, Aco011288, Aco011291, Aco011293, Aco011295, Aco011296, Aco011297, Aco011301, Aco011306, Aco011307, Aco011312, Aco011314, Aco011317, Aco011324, Aco011326,
Aco011335, Aco011344, Aco011351, Aco011352, Aco011360, Aco011361, Aco011362, Aco011363, Aco011374, Aco011375, Aco011376, Aco011385, Aco011387, Aco011392, Aco011395, Aco011397, Aco011400, Aco011401, Aco011402, Aco011406, Aco011411, Aco011412, Aco011413, Aco011416, Aco011418,
Aco011420, Aco011426, Aco011428, Aco011430, Aco011431, Aco011435, Aco011443, Aco011445, Aco011448, Aco011449, Aco011460, Aco011465, Aco011469, Aco011473, Aco011475, Aco011484, Aco011490, Aco011501, Aco011507, Aco011510, Aco011517, Aco011520, Aco011521, Aco011523, Aco011524,
Aco011526, Aco011528, Aco011529, Aco011531, Aco011533, Aco011536, Aco011537, Aco011539, Aco011544, Aco011545, Aco011546, Aco011547, Aco011548, Aco011552, Aco011554, Aco011555, Aco011556, Aco011558, Aco011563, Aco011565, Aco011568, Aco011569, Aco011572, Aco011575, Aco011578,
Aco011580, Aco011581, Aco011583, Aco011584, Aco011593, Aco011596, Aco011597, Aco011605, Aco011606, Aco011609, Aco011610, Aco011615, Aco011621, Aco011622, Aco011626, Aco011627, Aco011628, Aco011638, Aco011645, Aco011650, Aco011655, Aco011658, Aco011661, Aco011662, Aco011665,
Aco011667, Aco011669, Aco011671, Aco011674, Aco011681, Aco011682, Aco011686, Aco011690, Aco011699, Aco011713, Aco011714, Aco011715, Aco011719, Aco011721, Aco011722, Aco011725, Aco011729, Aco011730, Aco011735, Aco011738, Aco011741, Aco011744, Aco011745, Aco011746, Aco011754,
Aco011757, Aco011762, Aco011769, Aco011773, Aco011777, Aco011784, Aco011794, Aco011796, Aco011806, Aco011808, Aco011810, Aco011813, Aco011814, Aco011817, Aco011818, Aco011822, Aco011823, Aco011828, Aco011829, Aco011837, Aco011838, Aco011844, Aco011851, Aco011852, Aco011856,
Aco011858, Aco011859, Aco011862, Aco011863, Aco011864, Aco011865, Aco011866, Aco011868, Aco011871, Aco011874, Aco011876, Aco011879, Aco011882, Aco011885, Aco011887, Aco011891, Aco011897, Aco011898, Aco011899, Aco011900, Aco011905, Aco011909, Aco011910, Aco011918, Aco011919,
Aco011920, Aco011926, Aco011930, Aco011959, Aco011960, Aco011962, Aco011963, Aco011966, Aco011967, Aco011972, Aco011973, Aco011974, Aco011977, Aco011985, Aco011986, Aco011990, Aco011998, Aco012006, Aco012009, Aco012012, Aco012015, Aco012017, Aco012021, Aco012022, Aco012023,
Aco012024, Aco012026, Aco012034, Aco012036, Aco012038, Aco012039, Aco012040, Aco012044, Aco012050, Aco012054, Aco012058, Aco012059, Aco012060, Aco012061, Aco012063, Aco012064, Aco012065, Aco012068, Aco012073, Aco012074, Aco012076, Aco012080, Aco012083, Aco012084, Aco012085,
Aco012088, Aco012094, Aco012095, Aco012096, Aco012100, Aco012104, Aco012107, Aco012109, Aco012111, Aco012112, Aco012113, Aco012114, Aco012119, Aco012120, Aco012122, Aco012126, Aco012131, Aco012134, Aco012136, Aco012142, Aco012144, Aco012145, Aco012151, Aco012167, Aco012175,
Aco012182, Aco012183, Aco012187, Aco012189, Aco012190, Aco012192, Aco012199, Aco012206, Aco012208, Aco012215, Aco012222, Aco012223, Aco012224, Aco012230, Aco012231, Aco012232, Aco012240, Aco012241, Aco012243, Aco012247, Aco012250, Aco012251, Aco012252, Aco012256, Aco012257,
Aco012259, Aco012263, Aco012267, Aco012268, Aco012270, Aco012271, Aco012274, Aco012282, Aco012285, Aco012286, Aco012295, Aco012298, Aco012301, Aco012303, Aco012309, Aco012314, Aco012315, Aco012317, Aco012320, Aco012322, Aco012324, Aco012325, Aco012328, Aco012329, Aco012337,
Aco012340, Aco012341, Aco012342, Aco012345, Aco012347, Aco012355, Aco012356, Aco012357, Aco012362, Aco012364, Aco012365, Aco012366, Aco012369, Aco012373, Aco012374, Aco012375, Aco012376, Aco012377, Aco012378, Aco012382, Aco012383, Aco012385, Aco012386, Aco012396, Aco012399,
Aco012401, Aco012403, Aco012404, Aco012405, Aco012407, Aco012409, Aco012410, Aco012414, Aco012416, Aco012420, Aco012421, Aco012426, Aco012427, Aco012438, Aco012440, Aco012443, Aco012451, Aco012454, Aco012455, Aco012458, Aco012468, Aco012469, Aco012486, Aco012487, Aco012491,
Aco012492, Aco012494, Aco012498, Aco012505, Aco012507, Aco012535, Aco012541, Aco012542, Aco012550, Aco012573, Aco012574, Aco012583, Aco012587, Aco012593, Aco012596, Aco012597, Aco012602, Aco012607, Aco012608, Aco012615, Aco012619, Aco012620, Aco012623, Aco012627, Aco012633,
Aco012634, Aco012637, Aco012642, Aco012650, Aco012651, Aco012652, Aco012655, Aco012662, Aco012664, Aco012667, Aco012688, Aco012691, Aco012694, Aco012704, Aco012705, Aco012707, Aco012712, Aco012716, Aco012720, Aco012723, Aco012725, Aco012726, Aco012729, Aco012731, Aco012736,
Aco012749, Aco012750, Aco012754, Aco012767, Aco012775, Aco012778, Aco012788, Aco012789, Aco012793, Aco012794, Aco012798, Aco012801, Aco012802, Aco012806, Aco012807, Aco012808, Aco012809, Aco012810, Aco012816, Aco012820, Aco012821, Aco012822, Aco012823, Aco012826, Aco012828,
Aco012829, Aco012830, Aco012835, Aco012839, Aco012841, Aco012843, Aco012844, Aco012851, Aco012852, Aco012853, Aco012856, Aco012860, Aco012862, Aco012863, Aco012866, Aco012869, Aco012874, Aco012876, Aco012886, Aco012892, Aco012893, Aco012901, Aco012904, Aco012913, Aco012915,
Aco012925, Aco012926, Aco012927, Aco012930, Aco012937, Aco012938, Aco012940, Aco012943, Aco012948, Aco012949, Aco012950, Aco012956, Aco012957, Aco012958, Aco012965, Aco012967, Aco012986, Aco012987, Aco012999, Aco013000, Aco013007, Aco013013, Aco013014, Aco013017, Aco013022,
Aco013024, Aco013030, Aco013036, Aco013045, Aco013057, Aco013060, Aco013061, Aco013070, Aco013071, Aco013073, Aco013075, Aco013079, Aco013080, Aco013084, Aco013086, Aco013087, Aco013088, Aco013090, Aco013103, Aco013106, Aco013107, Aco013110, Aco013124, Aco013126, Aco013129,
Aco013137, Aco013143, Aco013145, Aco013146, Aco013148, Aco013155, Aco013156, Aco013157, Aco013162, Aco013163, Aco013170, Aco013171, Aco013172, Aco013175, Aco013179, Aco013180, Aco013182, Aco013185, Aco013186, Aco013187, Aco013192, Aco013195, Aco013201, Aco013204, Aco013207,
Aco013213, Aco013214, Aco013218, Aco013220, Aco013221, Aco013222, Aco013224, Aco013231, Aco013232, Aco013248, Aco013250, Aco013257, Aco013266, Aco013271, Aco013272, Aco013273, Aco013274, Aco013275, Aco013276, Aco013278, Aco013281, Aco013282, Aco013285, Aco013289, Aco013294,
Aco013299, Aco013301, Aco013302, Aco013306, Aco013311, Aco013320, Aco013321, Aco013330, Aco013335, Aco013338, Aco013339, Aco013341, Aco013344, Aco013349, Aco013351, Aco013352, Aco013353, Aco013354, Aco013360, Aco013361, Aco013368, Aco013369, Aco013371, Aco013374, Aco013379,
Aco013383, Aco013391, Aco013392, Aco013393, Aco013397, Aco013400, Aco013402, Aco013412, Aco013416, Aco013417, Aco013418, Aco013421, Aco013422, Aco013425, Aco013429, Aco013440, Aco013442, Aco013443, Aco013445, Aco013446, Aco013448, Aco013449, Aco013453, Aco013455, Aco013456,
Aco013458, Aco013464, Aco013469, Aco013472, Aco013473, Aco013474, Aco013476, Aco013478, Aco013487, Aco013489, Aco013492, Aco013497, Aco013499, Aco013504, Aco013505, Aco013506, Aco013516, Aco013518, Aco013520, Aco013522, Aco013528, Aco013530, Aco013531, Aco013536, Aco013541,
Aco013544, Aco013545, Aco013557, Aco013560, Aco013561, Aco013563, Aco013565, Aco013566, Aco013567, Aco013571, Aco013575, Aco013576, Aco013586, Aco013587, Aco013589, Aco013590, Aco013592, Aco013593, Aco013594, Aco013596, Aco013599, Aco013600, Aco013607, Aco013609, Aco013610,
Aco013612, Aco013614, Aco013615, Aco013616, Aco013618, Aco013622, Aco013625, Aco013626, Aco013628, Aco013629, Aco013631, Aco013633, Aco013634, Aco013637, Aco013640, Aco013645, Aco013646, Aco013652, Aco013654, Aco013661, Aco013663, Aco013667, Aco013668, Aco013669, Aco013670,
Aco013675, Aco013679, Aco013682, Aco013690, Aco013700, Aco013703, Aco013705, Aco013706, Aco013708, Aco013710, Aco013711, Aco013713, Aco013717, Aco013719, Aco013721, Aco013722, Aco013723, Aco013724, Aco013725, Aco013726, Aco013728, Aco013732, Aco013738, Aco013740, Aco013742,
Aco013743, Aco013744, Aco013755, Aco013757, Aco013766, Aco013773, Aco013784, Aco013785, Aco013786, Aco013795, Aco013799, Aco013805, Aco013817, Aco013818, Aco013819, Aco013822, Aco013824, Aco013830, Aco013833, Aco013837, Aco013838, Aco013849, Aco013851, Aco013852, Aco013854,
Aco013857, Aco013861, Aco013862, Aco013863, Aco013868, Aco013871, Aco013873, Aco013875, Aco013876, Aco013880, Aco013881, Aco013885, Aco013886, Aco013888, Aco013889, Aco013891, Aco013893, Aco013895, Aco013904, Aco013909, Aco013913, Aco013943, Aco013947, Aco013952, Aco013953,
Aco013955, Aco013971, Aco013977, Aco013982, Aco013983, Aco013985, Aco013988, Aco013990, Aco014001, Aco014005, Aco014010, Aco014011, Aco014012, Aco014017, Aco014018, Aco014020, Aco014025, Aco014030, Aco014032, Aco014033, Aco014034, Aco014039, Aco014040, Aco014045, Aco014052,
Aco014057, Aco014059, Aco014062, Aco014063, Aco014072, Aco014073, Aco014074, Aco014076, Aco014079, Aco014084, Aco014086, Aco014087, Aco014099, Aco014104, Aco014108, Aco014110, Aco014117, Aco014118, Aco014124, Aco014127, Aco014130, Aco014138, Aco014139, Aco014147, Aco014149,
Aco014164, Aco014168, Aco014170, Aco014185, Aco014190, Aco014192, Aco014197, Aco014198, Aco014199, Aco014203, Aco014205, Aco014208, Aco014211, Aco014214, Aco014219, Aco014220, Aco014227, Aco014228, Aco014231, Aco014233, Aco014236, Aco014237, Aco014238, Aco014242, Aco014243,
Aco014245, Aco014247, Aco014253, Aco014254, Aco014255, Aco014258, Aco014262, Aco014270, Aco014271, Aco014273, Aco014275, Aco014284, Aco014285, Aco014286, Aco014287, Aco014288, Aco014289, Aco014292, Aco014301, Aco014304, Aco014305, Aco014308, Aco014309, Aco014311, Aco014312,
Aco014319, Aco014320, Aco014321, Aco014340, Aco014343, Aco014350, Aco014351, Aco014353, Aco014355, Aco014357, Aco014358, Aco014360, Aco014361, Aco014365, Aco014367, Aco014371, Aco014375, Aco014377, Aco014379, Aco014383, Aco014384, Aco014388, Aco014390, Aco014398, Aco014399,
Aco014410, Aco014415, Aco014419, Aco014420, Aco014422, Aco014423, Aco014425, Aco014431, Aco014433, Aco014436, Aco014447, Aco014449, Aco014451, Aco014453, Aco014457, Aco014461, Aco014462, Aco014464, Aco014469, Aco014471, Aco014475, Aco014478, Aco014489, Aco014491, Aco014492,
Aco014496, Aco014506, Aco014507, Aco014513, Aco014516, Aco014518, Aco014522, Aco014533, Aco014534, Aco014535, Aco014538, Aco014549, Aco014550, Aco014551, Aco014558, Aco014562, Aco014568, Aco014578, Aco014583, Aco014588, Aco014589, Aco014590, Aco014593, Aco014595, Aco014596,
Aco014599, Aco014601, Aco014607, Aco014611, Aco014612, Aco014617, Aco014618, Aco014622, Aco014629, Aco014630, Aco014633, Aco014635, Aco014637, Aco014640, Aco014641, Aco014651, Aco014653, Aco014654, Aco014658, Aco014660, Aco014661, Aco014662, Aco014665, Aco014667, Aco014671,
Aco014677, Aco014679, Aco014682, Aco014685, Aco014687, Aco014688, Aco014695, Aco014698, Aco014700, Aco014701, Aco014706, Aco014708, Aco014711, Aco014713, Aco014720, Aco014721, Aco014722, Aco014730, Aco014731, Aco014735, Aco014736, Aco014740, Aco014747, Aco014750, Aco014751,
Aco014754, Aco014756, Aco014759, Aco014778, Aco014779, Aco014782, Aco014783, Aco014785, Aco014787, Aco014788, Aco014791, Aco014792, Aco014793, Aco014796, Aco014799, Aco014800, Aco014801, Aco014802, Aco014804, Aco014820, Aco014821, Aco014824, Aco014827, Aco014829, Aco014831,
Aco014832, Aco014834, Aco014835, Aco014836, Aco014837, Aco014841, Aco014843, Aco014846, Aco014849, Aco014854, Aco014860, Aco014865, Aco014873, Aco014876, Aco014877, Aco014881, Aco014886, Aco014890, Aco014901, Aco014906, Aco014908, Aco014915, Aco014916, Aco014917, Aco014919,
Aco014922, Aco014926, Aco014930, Aco014934, Aco014936, Aco014938, Aco014942, Aco014945, Aco014954, Aco014955, Aco014956, Aco014962, Aco014972, Aco014973, Aco014976, Aco014978, Aco014980, Aco014981, Aco014982, Aco014983, Aco014986, Aco014988, Aco014989, Aco014993, Aco014996,
Aco014998, Aco015002, Aco015005, Aco015006, Aco015011, Aco015012, Aco015021, Aco015027, Aco015030, Aco015040, Aco015047, Aco015049, Aco015051, Aco015052, Aco015056, Aco015063, Aco015065, Aco015074, Aco015075, Aco015078, Aco015079, Aco015088, Aco015095, Aco015108, Aco015123,
Aco015125, Aco015128, Aco015130, Aco015131, Aco015132, Aco015142, Aco015146, Aco015149, Aco015157, Aco015160, Aco015162, Aco015169, Aco015174, Aco015177, Aco015179, Aco015182, Aco015184, Aco015187, Aco015188, Aco015194, Aco015195, Aco015200, Aco015202, Aco015210, Aco015213,
Aco015217, Aco015218, Aco015219, Aco015228, Aco015229, Aco015230, Aco015241, Aco015243, Aco015244, Aco015245, Aco015246, Aco015247, Aco015248, Aco015252, Aco015253, Aco015256, Aco015259, Aco015260, Aco015261, Aco015265, Aco015266, Aco015272, Aco015280, Aco015281, Aco015291,
Aco015296, Aco015299, Aco015300, Aco015304, Aco015306, Aco015307, Aco015327, Aco015328, Aco015337, Aco015338, Aco015341, Aco015352, Aco015359, Aco015360, Aco015361, Aco015363, Aco015366, Aco015369, Aco015370, Aco015372, Aco015374, Aco015379, Aco015380, Aco015381, Aco015382,
Aco015383, Aco015384, Aco015385, Aco015386, Aco015387, Aco015390, Aco015391, Aco015393, Aco015395, Aco015398, Aco015401, Aco015407, Aco015421, Aco015424, Aco015431, Aco015432, Aco015434, Aco015435, Aco015439, Aco015444, Aco015446, Aco015460, Aco015463, Aco015467, Aco015468,
Aco015469, Aco015474, Aco015475, Aco015479, Aco015480, Aco015481, Aco015491, Aco015493, Aco015500, Aco015501, Aco015503, Aco015512, Aco015518, Aco015527, Aco015530, Aco015534, Aco015535, Aco015537, Aco015538, Aco015542, Aco015544, Aco015547, Aco015549, Aco015559, Aco015564,
Aco015566, Aco015571, Aco015574, Aco015577, Aco015579, Aco015581, Aco015582, Aco015586, Aco015597, Aco015600, Aco015603, Aco015604, Aco015605, Aco015606, Aco015608, Aco015610, Aco015614, Aco015615, Aco015616, Aco015619, Aco015622, Aco015626, Aco015628, Aco015629, Aco015633,
Aco015640, Aco015641, Aco015645, Aco015646, Aco015657, Aco015658, Aco015659, Aco015661, Aco015662, Aco015664, Aco015672, Aco015676, Aco015677, Aco015679, Aco015681, Aco015684, Aco015687, Aco015689, Aco015694, Aco015695, Aco015696, Aco015698, Aco015699, Aco015704, Aco015705,
Aco015708, Aco015709, Aco015712, Aco015714, Aco015715, Aco015716, Aco015718, Aco015719, Aco015722, Aco015724, Aco015725, Aco015727, Aco015729, Aco015730, Aco015731, Aco015733, Aco015735, Aco015738, Aco015740, Aco015741, Aco015742, Aco015751, Aco015760, Aco015764, Aco015771,
Aco015777, Aco015782, Aco015783, Aco015790, Aco015791, Aco015793, Aco015797, Aco015799, Aco015803, Aco015806, Aco015816, Aco015826, Aco015827, Aco015830, Aco015831, Aco015833, Aco015835, Aco015840, Aco015841, Aco015843, Aco015844, Aco015845, Aco015846, Aco015847, Aco015848,
Aco015852, Aco015860, Aco015863, Aco015864, Aco015877, Aco015879, Aco015880, Aco015890, Aco015895, Aco015899, Aco015900, Aco015908, Aco015911, Aco015916, Aco015924, Aco015925, Aco015932, Aco015964, Aco015966, Aco015967, Aco015968, Aco015970, Aco015971, Aco015974, Aco015975,
Aco015982, Aco015989, Aco015990, Aco015998, Aco016006, Aco016013, Aco016018, Aco016021, Aco016022, Aco016023, Aco016024, Aco016025, Aco016027, Aco016028, Aco016031, Aco016032, Aco016038, Aco016039, Aco016041, Aco016049, Aco016053, Aco016054, Aco016055, Aco016058, Aco016059,
Aco016060, Aco016061, Aco016064, Aco016065, Aco016068, Aco016069, Aco016071, Aco016072, Aco016073, Aco016074, Aco016076, Aco016078, Aco016080, Aco016087, Aco016093, Aco016094, Aco016095, Aco016102, Aco016103, Aco016106, Aco016109, Aco016112, Aco016114, Aco016115, Aco016125,
Aco016126, Aco016128, Aco016133, Aco016134, Aco016136, Aco016137, Aco016140, Aco016141, Aco016142, Aco016144, Aco016145, Aco016148, Aco016151, Aco016152, Aco016154, Aco016159, Aco016161, Aco016167, Aco016169, Aco016177, Aco016179, Aco016182, Aco016185, Aco016192, Aco016195,
Aco016198, Aco016200, Aco016201, Aco016203, Aco016208, Aco016213, Aco016214, Aco016218, Aco016219, Aco016222, Aco016225, Aco016228, Aco016230, Aco016232, Aco016235, Aco016238, Aco016239, Aco016241, Aco016249, Aco016251, Aco016255, Aco016257, Aco016258, Aco016267, Aco016269,
Aco016274, Aco016277, Aco016285, Aco016287, Aco016308, Aco016314, Aco016315, Aco016317, Aco016320, Aco016322, Aco016323, Aco016333, Aco016345, Aco016346, Aco016350, Aco016353, Aco016360, Aco016361, Aco016372, Aco016373, Aco016375, Aco016376, Aco016381, Aco016382, Aco016387,
Aco016392, Aco016394, Aco016402, Aco016404, Aco016408, Aco016411, Aco016412, Aco016413, Aco016414, Aco016420, Aco016421, Aco016431, Aco016432, Aco016435, Aco016436, Aco016437, Aco016442, Aco016472, Aco016473, Aco016474, Aco016480, Aco016490, Aco016496, Aco016499, Aco016507,
Aco016510, Aco016512, Aco016513, Aco016515, Aco016516, Aco016518, Aco016522, Aco016524, Aco016531, Aco016537, Aco016539, Aco016540, Aco016541, Aco016562, Aco016565, Aco016566, Aco016567, Aco016573, Aco016574, Aco016575, Aco016583, Aco016584, Aco016591, Aco016592, Aco016594,
Aco016595, Aco016603, Aco016605, Aco016606, Aco016607, Aco016608, Aco016611, Aco016614, Aco016617, Aco016618, Aco016619, Aco016620, Aco016623, Aco016639, Aco016643, Aco016646, Aco016650, Aco016653, Aco016654, Aco016658, Aco016662, Aco016664, Aco016669, Aco016672, Aco016673,
Aco016675, Aco016678, Aco016679, Aco016689, Aco016690, Aco016691, Aco016692, Aco016702, Aco016703, Aco016707, Aco016708, Aco016711, Aco016720, Aco016728, Aco016735, Aco016736, Aco016737, Aco016742, Aco016746, Aco016751, Aco016754, Aco016755, Aco016757, Aco016761, Aco016765,
Aco016767, Aco016770, Aco016776, Aco016780, Aco016785, Aco016799, Aco016807, Aco016810, Aco016814, Aco016824, Aco016826, Aco016827, Aco016828, Aco016830, Aco016831, Aco016832, Aco016837, Aco016843, Aco016844, Aco016847, Aco016848, Aco016851, Aco016852, Aco016856, Aco016860,
Aco016871, Aco016882, Aco016885, Aco016886, Aco016887, Aco016888, Aco016891, Aco016895, Aco016896, Aco016899, Aco016902, Aco016908, Aco016914, Aco016919, Aco016920, Aco016923, Aco016925, Aco016927, Aco016928, Aco016932, Aco016939, Aco016942, Aco016945, Aco016947, Aco016956,
Aco016961, Aco016966, Aco016967, Aco016969, Aco016972, Aco016982, Aco016983, Aco016986, Aco016990, Aco016995, Aco016998, Aco016999, Aco017005, Aco017007, Aco017010, Aco017014, Aco017018, Aco017021, Aco017022, Aco017024, Aco017025, Aco017032, Aco017033, Aco017034, Aco017039,
Aco017042, Aco017044, Aco017048, Aco017050, Aco017051, Aco017060, Aco017063, Aco017066, Aco017068, Aco017075, Aco017080, Aco017082, Aco017088, Aco017090, Aco017094, Aco017096, Aco017097, Aco017103, Aco017109, Aco017116, Aco017118, Aco017120, Aco017124, Aco017125, Aco017128,
Aco017130, Aco017131, Aco017132, Aco017134, Aco017135, Aco017136, Aco017137, Aco017139, Aco017140, Aco017145, Aco017148, Aco017155, Aco017158, Aco017159, Aco017164, Aco017167, Aco017171, Aco017175, Aco017177, Aco017179, Aco017183, Aco017186, Aco017187, Aco017198, Aco017200,
Aco017204, Aco017207, Aco017211, Aco017213, Aco017219, Aco017232, Aco017234, Aco017236, Aco017241, Aco017243, Aco017244, Aco017248, Aco017249, Aco017250, Aco017253, Aco017255, Aco017260, Aco017261, Aco017265, Aco017268, Aco017269, Aco017274, Aco017276, Aco017277, Aco017280,
Aco017285, Aco017286, Aco017290, Aco017291, Aco017292, Aco017294, Aco017301, Aco017306, Aco017320, Aco017326, Aco017331, Aco017332, Aco017335, Aco017336, Aco017338, Aco017345, Aco017348, Aco017349, Aco017352, Aco017363, Aco017374, Aco017378, Aco017380, Aco017391, Aco017394,
Aco017395, Aco017396, Aco017403, Aco017408, Aco017411, Aco017412, Aco017419, Aco017420, Aco017429, Aco017430, Aco017431, Aco017432, Aco017437, Aco017438, Aco017440, Aco017445, Aco017446, Aco017449, Aco017450, Aco017451, Aco017452, Aco017453, Aco017457, Aco017458, Aco017459,
Aco017462, Aco017465, Aco017479, Aco017480, Aco017482, Aco017487, Aco017488, Aco017489, Aco017491, Aco017493, Aco017494, Aco017496, Aco017501, Aco017502, Aco017504, Aco017507, Aco017510, Aco017512, Aco017515, Aco017517, Aco017521, Aco017522, Aco017523, Aco017530, Aco017533,
Aco017534, Aco017535, Aco017537, Aco017541, Aco017542, Aco017545, Aco017547, Aco017549, Aco017556, Aco017570, Aco017593, Aco017595, Aco017601, Aco017602, Aco017604, Aco017607, Aco017616, Aco017617, Aco017624, Aco017637, Aco017642, Aco017654, Aco017656, Aco017662, Aco017663,
Aco017665, Aco017679, Aco017683, Aco017685, Aco017686, Aco017694, Aco017701, Aco017702, Aco017704, Aco017719, Aco017723, Aco017726, Aco017727, Aco017728, Aco017732, Aco017733, Aco017734, Aco017737, Aco017738, Aco017739, Aco017740, Aco017745, Aco017747, Aco017748, Aco017753,
Aco017754, Aco017765, Aco017766, Aco017769, Aco017774, Aco017780, Aco017792, Aco017803, Aco017805, Aco017806, Aco017807, Aco017811, Aco017816, Aco017817, Aco017818, Aco017820, Aco017822, Aco017824, Aco017825, Aco017826, Aco017827, Aco017828, Aco017829, Aco017830, Aco017831,
Aco017834, Aco017837, Aco017847, Aco017848, Aco017853, Aco017858, Aco017867, Aco017869, Aco017873, Aco017874, Aco017898, Aco017901, Aco017903, Aco017911, Aco017925, Aco017933, Aco017940, Aco017944, Aco017950, Aco017951, Aco017954, Aco017957, Aco017958, Aco017959, Aco017962
